Organism: Erigeron canadensis
Source: MapMan bin assignment (PLAZA 5.0)

Genes assigned to this bin (2):
- ECA234G3475
- ECA240G1168

MapMan bin: Protein biosynthesis > organelle machinery > translation elongation > elongation factor (EF-Ts)
Identifier: 17.7.4.2
Parent bin: Protein biosynthesis > organelle machinery > translation elongation
